Hippo signaling pathway - fly - Bos mutus (wild yak)
KEGG pathway bom04391
Organism: Bos mutus (wild yak) (Eukaryotes > Animals > Mammals > Artiodactyla)
Genes are placed on KEGG's reference pathway by orthology. The organism may not use every step.
Class: Environmental Information Processing > Signal transduction

Interactions and regulation (reference wiring, genes placed by orthology)
  FJX1 inhibits DCHS1/DCHS2.
  DCHS1/DCHS2 binds FAT4.
  CSNK1E activates FAT4 by phosphorylation.
  LLGL2/LLGL1 inhibits PRKCI.
  PRKCI indirectly activates RASSF4/RASSF2.
  RASSF4/RASSF2 inhibits STK3.
  STK3 activates LATS1/LATS2 and MOB1B/MOB1A by phosphorylation.
  LATS1/LATS2 inhibits YAP1 by phosphorylation.
  ACTG1/ACTB indirectly inhibits LATS1/LATS2.
  RERE binds FAT4.
  FJX1 activates FAT4.
  TP63 activates STK3.
  MAPK9/MAPK10/MAPK8 indirectly inhibits LATS1/LATS2.
  NF2 binds WWC1.
  NF2 activates SAV1.
  WWC1 activates SAV1.
  The complex of YAP1 + TEAD4 group (TEAD4, TEAD1, TEAD2, TEAD3) induces expression of CCNE1/CCNE2, MYC, WWC1, FJX1, CRB2/CRB1 and WNT1.
  CRB2/CRB1 binds CRB2/CRB1.
  LIMD1/WTIP/AJUBA inhibits SAV1 and LATS1/LATS2.
  LLGL2/LLGL1 indirectly inhibits YAP1.
  The complex of TSHZ1/TSHZ2/TSHZ3 + YAP1 induces expression of MYC.

Genes
  WNT1 (102268143): proto-oncogene Wnt-1 [K03209]
  PPP2R1A (102278265): serine/threonine-protein phosphatase 2A 65 kDa regulatory subunit A alpha isoform [K03456]
  102278583: serine/threonine-protein phosphatase 2A 65 kDa regulatory subunit A alpha isoform [K03456]
  PPP2R1B (102285183): serine/threonine-protein phosphatase 2A 65 kDa regulatory subunit A beta isoform isoform X2 [K03456]
  PARD3 (102276028): partitioning defective 3 homolog [K04237]
  PPP2R2C (102272209): protein phosphatase 2, regulatory subunit B, gamma isoform X1 [K04354]
  PPP2R2B (102287363): serine/threonine-protein phosphatase 2A 55 kDa regulatory subunit B beta isoform isoform X1 [K04354]
  PPP2R2A (102287455): serine/threonine-protein phosphatase 2A 55 kDa regulatory subunit B alpha isoform isoform X1 [K04354]
  PPP2R2D (102287482): LOW QUALITY PROTEIN: serine/threonine-protein phosphatase 2A 55 kDa regulatory subunit B delta isoform [K04354]
  MYC (102274304): LOW QUALITY PROTEIN: myc proto-oncogene protein [K04377]
  PPP2CA (102266065): serine/threonine-protein phosphatase 2A catalytic subunit alpha isoform [K04382; EC 3.1.3.16]
  102279886: serine/threonine-protein phosphatase 2A catalytic subunit beta isoform-like [K04382; EC 3.1.3.16]
  PPP2CB (102282540): serine/threonine-protein phosphatase 2A catalytic subunit beta isoform [K04382; EC 3.1.3.16]
  STK3 (102270134): serine/threonine-protein kinase 3 isoform X1 [K04412]
  MAPK9 (102266960): mitogen-activated protein kinase 9 isoform X1 [K04440; EC 2.7.11.24]
  MAPK10 (102272421): mitogen-activated protein kinase 10 [K04440; EC 2.7.11.24]
  MAPK8 (102277976): mitogen-activated protein kinase 8 isoform X1 [K04440; EC 2.7.11.24]
  SMAD1 (102266322): mothers against decapentaplegic homolog 1 [K04676]
  RERE (102273313): arginine-glutamic acid dipeptide repeats protein [K05628]
  ACTG1 (102285564): actin, cytoplasmic 2 [K05692]
  ACTB (102286048): LOW QUALITY PROTEIN: actin, cytoplasmic 1 [K05692]
  PRKCI (102268043): protein kinase C iota type isoform X1 [K06069; EC 2.7.11.13]
  PALS1 (102274452): MAGUK p55 subfamily member 5 [K06091]
  PARD6A (102267695): partitioning defective protein 6 [K06093]
  PARD6B (102273336): partitioning defective protein 6 [K06093]
  PARD6G (102282963): partitioning defective protein 6 [K06093]
  LLGL2 (102276128): LLGL2, scribble cell polarity complex component [K06094]
  LLGL1 (102279500): LLGL1, scribble cell polarity complex component [K06094]
  MPDZ (102271253): multiple PDZ domain protein [K06095]
  CCNE1 (102271261): G1/S-specific cyclin-E1 isoform X1 [K06626]
  CCNE2 (102284697): LOW QUALITY PROTEIN: G1/S-specific cyclin-E2 [K06626]
  YWHAE (102278567): 14-3-3 protein epsilon isoform X1 [K06630]
  MOB1B (102267790): MOB kinase activator 1 [K06685]
  MOB1A (102277493): MOB kinase activator 1 [K06685]
  LATS1 (102272340): large tumor suppressor kinase 1 [K08791; EC 2.7.11.1]
  LATS2 (102277648): large tumor suppressor kinase 2 [K08791; EC 2.7.11.1]
  CSNK1E (102286770): casein kinase I isoform epsilon [K08960; EC 2.7.11.1]
  TSHZ1 (102268641): teashirt [K09236]
  TSHZ2 (102269390): teashirt [K09236]
  TSHZ3 (102271660): teashirt [K09236]
  TEAD4 (102264433): transcriptional enhancer factor [K09448]
  TEAD1 (102265548): transcriptional enhancer factor [K09448]
  TEAD2 (102274032): transcriptional enhancer factor [K09448]
  TEAD3 (102283756): transcriptional enhancer factor [K09448]
  RASSF4 (102276222): Ras association domain-containing protein 2/4 [K09851]
  RASSF2 (102278372): Ras association domain-containing protein 2/4 [K09851]
  TP63 (102283023): tumor protein p63 [K10149]
  DLG1 (102284602): disks large protein 1 [K12076]
  SCRIB (102288147): protein scribble [K16175]
  102267511: 14-3-3 protein theta [K16197]
  YWHAB (102271554): 14-3-3 protein beta/alpha [K16197]
  102273578: 14-3-3 protein zeta/delta [K16197]
  YWHAQ (102278832): 14-3-3 protein theta [K16197]
  YWHAZ (102283808): 14-3-3 protein zeta/delta [K16197]
  DCHS1 (102279507): protocadherin-16 isoform X1 [K16507]
  DCHS2 (102285643): LOW QUALITY PROTEIN: protocadherin-23 [K16507]
  FAT4 (102286968): protocadherin Fat 4 isoform X1 [K16669]
  FJX1 (102264362): four-jointed box protein 1 [K16674]
  ZDHHC14 (102264747): palmitoyltransferase ZDHHC14/18 [K16675; EC 2.3.1.225]
  ZDHHC18 (102272951): zinc finger DHHC-type containing 18 [K16675; EC 2.3.1.225]
  LPP (102283878): lipoma-prefererred partner [K16676]
  CRB2 (102265315): protein crumbs [K16681]
  CRB1 (102271909): protein crumbs [K16681]
  LIMD1 (102273982): LIM domain-containing protein 1 [K16682]
  WTIP (102277730): Wilms tumor protein 1-interacting protein isoform X1 [K16682]
  AJUBA (102278796): LIM domain-containing protein ajuba [K16682]
  NF2 (102269491): neurofibromin 2 [K16684]
  WWC1 (102274508): protein KIBRA [K16685]
  SAV1 (102268056): scaffold protein salvador [K16686]
  YAP1 (102270556): transcriptional coactivator YAP1 [K16687]
  DLG5 (102270285): discs large protein 5 [K24050]
